Menaquinone biosynthesis in Nakamurella antarctica

Class: Quinol/quinone metabolism. Proteins placed by automatic annotation (unreviewed entries).

Sub-pathway: menaquinol from 1,4-dihydroxy-2-naphthoate
Step 1 of 2: 1,4-dihydroxy-2-naphthoate polyprenyltransferase (EC 2.5.1.74). Genes: menA (EH165_12025, A0A3G8ZN41)
  an all-trans-polyprenyl diphosphate + 1,4-dihydroxy-2-naphthoate + H(+) = a 2-demethylmenaquinol + CO2 + diphosphate [RHEA:26478]
Step 2 of 2: demethylmenaquinone methyltransferase (EC 2.1.1.163). Genes: menG (EH165_11980, A0A3G8ZPL6)
  a 2-demethylmenaquinol + S-adenosyl-L-methionine = a menaquinol + S-adenosyl-L-homocysteine + H(+) [RHEA:42640]

Not placed at a step:
Member: 2-succinyl-5-enolpyruvyl-6-hydroxy-3-cyclohexene-1-carboxylic-acid synthase (EC 2.2.1.9). Genes: menD (EH165_12005, A0A3G8ZN59)
  isochorismate + 2-oxoglutarate + H(+) = 5-enolpyruvoyl-6-hydroxy-2-succinyl-cyclohex-3-ene-1-carboxylate + CO2 [RHEA:25593]
Member: 1,4-dihydroxy-2-naphthoyl-CoA synthase (EC 4.1.3.36). Genes: menB (EH165_12015, A0A3G8ZNC6)
  2-succinylbenzoyl-CoA + H(+) = 1,4-dihydroxy-2-naphthoyl-CoA + H2O [RHEA:26562]
Other members. Genes: menC (EH165_08720, A0A3G8ZM20)
